# Glyoxylate and dicarboxylate metabolism - Desulfomonile tiedjei
KEGG pathway dti00630
Organism: Desulfomonile tiedjei (Prokaryotes > Bacteria > Thermodesulfobacteriota > Desulfomonile)
Projected from a reference pathway through KEGG orthologs, so not all of it need apply to this organism.
Class: Metabolism > Carbohydrate metabolism

[Propanoyl-CoA metabolism, propanoyl-CoA => succinyl-CoA (module M00741, complete in this genome)]
1) Propanoyl-CoA => (S)-Methylmalonyl-CoA. ATP + Propanoyl-CoA + HCO3- <=> ADP + Orthophosphate + (S)-Methylmalonyl-CoA (R01859, EC 6.4.1.3). Catalysed by propionyl-CoA carboxylase alpha subunit: Desti_3940; propionyl-CoA carboxylase beta subunit: Desti_3941, Desti_4049.
2) (S)-Methylmalonyl-CoA => (R)-Methylmalonyl-CoA. (R)-Methylmalonyl-CoA <=> (S)-Methylmalonyl-CoA (R02765, EC 5.1.99.1). Catalysed by methylmalonyl-CoA/ethylmalonyl-CoA epimerase: Desti_1826, Desti_2972, Desti_3852.
3) (R)-Methylmalonyl-CoA <=> Succinyl-CoA (R00833, EC 5.4.99.2). Catalysed by methylmalonyl-CoA mutase, N-terminal domain: Desti_1833, Desti_2975; methylmalonyl-CoA mutase, C-terminal domain: Desti_1832, Desti_4050.

[Further reactions]
Acetyl-CoA => Acetoacetyl-CoA. 2 Acetyl-CoA <=> CoA + Acetoacetyl-CoA (R00238, EC 2.3.1.9). Catalysed by acetyl-CoA C-acetyltransferase: Desti_0807, Desti_1371, Desti_1477, Desti_1579, Desti_1637, Desti_1764, Desti_2159, Desti_2250, Desti_2452, Desti_3732, Desti_5039, Desti_5425, Desti_5426, Desti_5428.
(R)-3-Hydroxybutanoyl-CoA => Crotonoyl-CoA. (R)-3-Hydroxybutanoyl-CoA <=> Crotonoyl-CoA + H2O (R03027, EC 4.2.1.55). Catalysed by 3-hydroxybutyryl-CoA dehydratase: Desti_4582, Desti_5416.
(2S)-Ethylmalonyl-CoA <=> (2R)-Ethylmalonyl-CoA (R09979, EC 5.1.99.1). Catalysed by methylmalonyl-CoA/ethylmalonyl-CoA epimerase: Desti_1826, Desti_2972, Desti_3852.
Glycolate + Oxygen <=> Glyoxylate + Hydrogen peroxide (R00475, EC 1.1.3.15). Catalysed by glycolate dehydrogenase FAD-linked subunit: Desti_0036, Desti_2232; glycolate dehydrogenase iron-sulfur subunit: Desti_2231, Desti_3223.
Glyoxylate + L-Glutamate => 2-Oxoglutarate + Glycine. Glycine + 2-Oxoglutarate <=> Glyoxylate + L-Glutamate (R00372, EC 2.6.1.44). Catalysed by alanine-glyoxylate transaminase / serine-glyoxylate transaminase / serine-pyruvate transaminase: Desti_1316.
Glyoxylate => Glycine. L-Alanine + Glyoxylate <=> Pyruvate + Glycine (R00369, EC 2.6.1.44). Catalysed by alanine-glyoxylate transaminase / serine-glyoxylate transaminase / serine-pyruvate transaminase: Desti_1316.
Glycine => L-Serine. 5,10-Methylenetetrahydrofolate + Glycine + H2O <=> Tetrahydrofolate + L-Serine (R00945, EC 2.1.2.1). Catalysed by glycine hydroxymethyltransferase: Desti_1040.
L-Serine + Glyoxylate <=> Hydroxypyruvate + Glycine (R00588, EC 2.6.1.45). Catalysed by alanine-glyoxylate transaminase / serine-glyoxylate transaminase / serine-pyruvate transaminase: Desti_1316.
Hydroxypyruvate => D-Glycerate. D-Glycerate + NAD+ <=> Hydroxypyruvate + NADH + H+ (R01388, EC 1.1.1.26). Catalysed by glyoxylate reductase: Desti_5373.
Glycine => Ammonia. Glycine + Tetrahydrofolate + NAD+ <=> 5,10-Methylenetetrahydrofolate + Ammonia + CO2 + NADH + H+ (R01221, EC 1.4.1.27). Catalysed by glycine cleavage system P protein (glycine dehydrogenase) subunit 1: Desti_1463; glycine cleavage system P protein (glycine dehydrogenase) subunit 2: Desti_1464; dihydrolipoyl dehydrogenase: Desti_0240, Desti_0755, Desti_1340; glycine cleavage system T protein (aminomethyltransferase): Desti_1461; glycine cleavage system H protein: Desti_0173, Desti_0746, Desti_1179, Desti_1462, Desti_2081.
Acetyl-CoA + Oxaloacetate <=> Citrate. Citrate + CoA <=> Acetyl-CoA + H2O + Oxaloacetate (R00351, EC 2.3.3.1, 2.3.3.5). Catalysed by citrate synthase: Desti_2613.
(S)-Malate <=> Oxaloacetate. (S)-Malate + NAD+ <=> Oxaloacetate + NADH + H+ (R00342, EC 1.1.1.37). Catalysed by malate dehydrogenase: Desti_3839.
Formate <=> CO2. Formate + NAD+ <=> H+ + CO2 + NADH (R00519, EC 1.17.1.9). Catalysed by formate dehydrogenase major subunit: Desti_1805, Desti_2315; formate dehydrogenase iron-sulfur subunit: Desti_1804, Desti_2314, Desti_5329.
Glycolate => Glyoxylate. Glycolate + Acceptor <=> Glyoxylate + Reduced acceptor (R00476, EC 1.1.99.14). Catalysed by glycolate dehydrogenase FAD-linked subunit: Desti_0036, Desti_2232; glycolate dehydrogenase iron-sulfur subunit: Desti_2231, Desti_3223.
Glycolate <=> Glyoxylate. Glycolate + NAD+ <=> Glyoxylate + NADH + H+ (R00717, EC 1.1.1.26). Catalysed by glyoxylate reductase: Desti_5373.
L-Glutamate => L-Glutamine. ATP + L-Glutamate + Ammonia <=> ADP + Orthophosphate + L-Glutamine (R00253, EC 6.3.1.2). Catalysed by glutamine synthetase: Desti_3607.
D-Glycerate => 2-Phospho-D-glycerate. D-Glycerate + ATP <=> 2-Phospho-D-glycerate + ADP (R08572, EC 2.7.1.165). Catalysed by glycerate 2-kinase: Desti_5526.
Acetate => Acetyl-CoA. ATP + Acetate + CoA <=> AMP + Diphosphate + Acetyl-CoA (R00235, EC 6.2.1.1). Catalysed by acetyl-CoA synthetase: Desti_0219, Desti_2341, Desti_2345, Desti_2348, Desti_4164.
N-Formylderivatives => Formate. L-Formylkynurenine + H2O <=> Formate + L-Kynurenine (R01959, EC 3.5.1.9). Catalysed by arylformamidase: Desti_2107, Desti_3828.

[Compounds on the reference map, across all species]
Oxygen; CO2; Ammonia; Pyruvate; Acetyl-CoA; L-Glutamate; 2-Oxoglutarate; Hydrogen peroxide; Acetate; Oxaloacetate; Glycine; Succinate; Glyoxylate; Formate; L-Glutamine; L-Serine; Succinyl-CoA; Propanoyl-CoA; Glycerone phosphate; Butanoyl-CoA; (S)-Malate; Citrate; Glycolate; Hydroxypyruvate; 3-Phospho-D-glycerate; Oxalate; D-Glycerate; Glycolaldehyde; Isocitrate; Oxalyl-CoA; Acetoacetyl-CoA; cis-Aconitate; meso-Tartaric acid; 2-Phospho-D-glycerate; (S)-Methylmalonyl-CoA; Formyl-CoA; Crotonoyl-CoA; Pentanoyl-CoA; (R,R)-Tartaric acid; Dihydroxyfumarate; 2-Phosphoglycolate; 4-Hydroxy-2-oxoglutarate; 2-Hydroxy-3-oxopropanoate; D-Ribulose 1,5-bisphosphate; (R)-Methylmalonyl-CoA; Ethylene glycol; Mesaconate; 3-Ethylmalate; 3-Oxalomalate; 3-Propylmalate; Formyl phosphate; 2-Hydroxy-3-oxoadipate; 2-Hydroxy-3-oxosuccinate; trans-2,3-Epoxysuccinate; (R)-3-Hydroxybutanoyl-CoA; L-threo-3-Methylaspartate; L-Malyl-CoA; L-erythro-3-Methylmalyl-CoA; 2-Methylfumaryl-CoA; N-Formylderivatives; (2S)-Ethylmalonyl-CoA; (2S)-Methylsuccinyl-CoA; (2R)-Ethylmalonyl-CoA; D-Ribulose 1-phosphate

[Modules complete in this genome]
Propanoyl-CoA metabolism, propanoyl-CoA => succinyl-CoA (M00741)
Glycine cleavage system (M00621)

[Related pathways]
Glycolysis / Gluconeogenesis; Citrate cycle (TCA cycle); Pentose phosphate pathway; Ascorbate and aldarate metabolism; Fatty acid degradation; Purine metabolism; Alanine, aspartate and glutamate metabolism; Glycine, serine and threonine metabolism; Pyruvate metabolism; Carbon fixation by Calvin cycle; Vitamin B6 metabolism; Nitrogen metabolism
